AMP biosynthesis via salvage pathway in Labilibaculum filiforme

Class: Purine metabolism. Proteins placed by automatic annotation (unreviewed entries).

Sub-pathway: AMP from ADP
Step 1 of 1: adenylate kinase (EC 2.7.4.3). Genes: adk (BZG02_18605, A0A2N3HRE0), adk (BZG02_12970, A0A2N3HVX1), adk (BZG02_02220, A0A2N3I6A5)
  AMP + ATP = 2 ADP [RHEA:12973]

Sub-pathway: AMP from adenine
Step 1 of 1: adenine phosphoribosyltransferase (EC 2.4.2.7). Genes: apt (BZG02_17315, A0A2N3HSM9)
  AMP + diphosphate = 5-phospho-alpha-D-ribose 1-diphosphate + adenine [RHEA:16609]
